A KEGG organism pathway
Organism: Bartonella sp. 1-1C (Prokaryotes > Bacteria > Alphaproteobacteria > Bartonella)
Genes are placed on KEGG's reference pathway by orthology. The organism may not use every step.

Reaction sequence 1
1) 5-Phospho-alpha-D-ribose 1-diphosphate + L-Glutamine => 5-Phosphoribosylamine. 5-Phosphoribosylamine + Diphosphate + L-Glutamate <=> L-Glutamine + 5-Phospho-alpha-D-ribose 1-diphosphate + H2O (R01072, EC 2.4.2.14). Catalysed by amidophosphoribosyltransferase: B11Cv2_008020.
2) 5-Phosphoribosylamine => 5'-Phosphoribosylglycinamide. ATP + 5-Phosphoribosylamine + Glycine <=> ADP + Orthophosphate + 5'-Phosphoribosylglycinamide (R04144, EC 6.3.4.13). Catalysed by phosphoribosylamine---glycine ligase: B11Cv2_009070.
3) 5'-Phosphoribosylglycinamide => 5'-Phosphoribosyl-N-formylglycinamide. 10-Formyltetrahydrofolate + 5'-Phosphoribosylglycinamide <=> Tetrahydrofolate + 5'-Phosphoribosyl-N-formylglycinamide (R04325, EC 2.1.2.2). Catalysed by phosphoribosylglycinamide formyltransferase 1: B11Cv2_006560.
4) 5'-Phosphoribosyl-N-formylglycinamide => 2-(Formamido)-N1-(5'-phosphoribosyl)acetamidine. ATP + 5'-Phosphoribosyl-N-formylglycinamide + L-Glutamine + H2O <=> ADP + Orthophosphate + 2-(Formamido)-N1-(5'-phosphoribosyl)acetamidine + L-Glutamate (R04463, EC 6.3.5.3). Catalysed by phosphoribosylformylglycinamidine synthase subunit PurS: B11Cv2_006640; phosphoribosylformylglycinamidine synthase subunit PurQ / glutaminase: B11Cv2_006650; phosphoribosylformylglycinamidine synthase subunit PurL: B11Cv2_006660.
5) 2-(Formamido)-N1-(5'-phosphoribosyl)acetamidine => Aminoimidazole ribotide. ATP + 2-(Formamido)-N1-(5'-phosphoribosyl)acetamidine <=> ADP + Orthophosphate + Aminoimidazole ribotide (R04208, EC 6.3.3.1). Catalysed by phosphoribosylformylglycinamidine cyclo-ligase: B11Cv2_006550.
6) Aminoimidazole ribotide => 5-Carboxyamino-1-(5-phospho-D-ribosyl)imidazole. ATP + Aminoimidazole ribotide + HCO3- <=> ADP + Orthophosphate + 5-Carboxyamino-1-(5-phospho-D-ribosyl)imidazole (R07404, EC 6.3.4.18). Catalysed by 5-(carboxyamino)imidazole ribonucleotide synthase: B11Cv2_011250.
7) 5-Carboxyamino-1-(5-phospho-D-ribosyl)imidazole <=> 1-(5-Phospho-D-ribosyl)-5-amino-4-imidazolecarboxylate (R07405, EC 5.4.99.18). Catalysed by 5-(carboxyamino)imidazole ribonucleotide mutase: B11Cv2_011240.
8) 1-(5-Phospho-D-ribosyl)-5-amino-4-imidazolecarboxylate <=> 1-(5'-Phosphoribosyl)-5-amino-4-(N-succinocarboxamide)-imidazole. ATP + 1-(5-Phospho-D-ribosyl)-5-amino-4-imidazolecarboxylate + L-Aspartate <=> ADP + Orthophosphate + 1-(5'-Phosphoribosyl)-5-amino-4-(N-succinocarboxamide)-imidazole (R04591, EC 6.3.2.6). Catalysed by phosphoribosylaminoimidazole-succinocarboxamide synthase: B11Cv2_006630.
9) 1-(5'-Phosphoribosyl)-5-amino-4-(N-succinocarboxamide)-imidazole <=> 1-(5'-Phosphoribosyl)-5-amino-4-imidazolecarboxamide. 1-(5'-Phosphoribosyl)-5-amino-4-(N-succinocarboxamide)-imidazole <=> Fumarate + 1-(5'-Phosphoribosyl)-5-amino-4-imidazolecarboxamide (R04559, EC 4.3.2.2). Catalysed by adenylosuccinate lyase: B11Cv2_006610.
10) 1-(5'-Phosphoribosyl)-5-amino-4-imidazolecarboxamide => 1-(5'-Phosphoribosyl)-5-formamido-4-imidazolecarboxamide. 10-Formyltetrahydrofolate + 1-(5'-Phosphoribosyl)-5-amino-4-imidazolecarboxamide <=> Tetrahydrofolate + 1-(5'-Phosphoribosyl)-5-formamido-4-imidazolecarboxamide (R04560, EC 2.1.2.3). Catalysed by phosphoribosylaminoimidazolecarboxamide formyltransferase / IMP cyclohydrolase: B11Cv2_012390.
11) 1-(5'-Phosphoribosyl)-5-formamido-4-imidazolecarboxamide <=> IMP. IMP + H2O <=> 1-(5'-Phosphoribosyl)-5-formamido-4-imidazolecarboxamide (R01127, EC 3.5.4.10). Catalysed by phosphoribosylaminoimidazolecarboxamide formyltransferase / IMP cyclohydrolase: B11Cv2_012390.

Reaction sequence 2
1) IMP => Xanthosine 5'-phosphate. IMP + NAD+ + H2O <=> Xanthosine 5'-phosphate + NADH + H+ (R01130, EC 1.1.1.205). Catalysed by IMP dehydrogenase: B11Cv2_001980.
2) Xanthosine 5'-phosphate => GMP. ATP + Xanthosine 5'-phosphate + Ammonia <=> AMP + Diphosphate + GMP (R01230, EC 6.3.5.2). Catalysed by GMP synthase (glutamine-hydrolysing): B11Cv2_002020, B11Cv2_012510. Alternatively: ATP + Xanthosine 5'-phosphate + L-Glutamine + H2O <=> AMP + Diphosphate + GMP + L-Glutamate (R01231, EC 6.3.5.2). Catalysed by GMP synthase (glutamine-hydrolysing): B11Cv2_002020, B11Cv2_012510.
3) GMP <=> GDP. ATP + GMP <=> ADP + GDP (R00332, EC 2.7.4.8). Catalysed by guanylate kinase: B11Cv2_007880.
4) GDP <=> GTP. ATP + GDP <=> ADP + GTP (R00330, EC 2.7.4.6). Catalysed by nucleoside-diphosphate kinase: B11Cv2_007730.

Reaction sequence 3
1) IMP => N6-(1,2-Dicarboxyethyl)-AMP. GTP + IMP + L-Aspartate <=> GDP + Orthophosphate + N6-(1,2-Dicarboxyethyl)-AMP (R01135, EC 6.3.4.4). Catalysed by adenylosuccinate synthase: B11Cv2_001250.
2) N6-(1,2-Dicarboxyethyl)-AMP => AMP. N6-(1,2-Dicarboxyethyl)-AMP <=> Fumarate + AMP (R01083, EC 4.3.2.2). Catalysed by adenylosuccinate lyase: B11Cv2_006610.
3) AMP <=> ADP. ATP + AMP <=> 2 ADP (R00127, EC 2.7.4.3). Catalysed by adenylate kinase: B11Cv2_004380.
4) ADP <=> ATP. ATP + NDP <=> ADP + Nucleoside triphosphate (R00331, EC 2.7.4.6). Catalysed by nucleoside-diphosphate kinase: B11Cv2_007730.

Reaction sequence 4
1) ADP => dADP. dADP + Thioredoxin disulfide + H2O <=> Thioredoxin + ADP (R02017, EC 1.17.4.1). Catalysed by ribonucleoside-diphosphate reductase alpha chain: B11Cv2_002130; ribonucleoside-diphosphate reductase beta chain: B11Cv2_002140.
2) dADP <=> dATP. ATP + dADP <=> ADP + dATP (R01137, EC 2.7.4.6). Catalysed by nucleoside-diphosphate kinase: B11Cv2_007730.
3) New starting compound: GDP => dGDP. dGDP + Thioredoxin disulfide + H2O <=> GDP + Thioredoxin (R02019, EC 1.17.4.1). Catalysed by ribonucleoside-diphosphate reductase alpha chain: B11Cv2_002130; ribonucleoside-diphosphate reductase beta chain: B11Cv2_002140.
4) dGDP <=> dGTP. ATP + dGDP <=> ADP + dGTP (R01857, EC 2.7.4.6). Catalysed by nucleoside-diphosphate kinase: B11Cv2_007730.
5) New starting compound: CDP => dCDP. dCDP + Thioredoxin disulfide + H2O <=> Thioredoxin + CDP (R02024, EC 1.17.4.1). Catalysed by ribonucleoside-diphosphate reductase alpha chain: B11Cv2_002130; ribonucleoside-diphosphate reductase beta chain: B11Cv2_002140.
6) dCDP => dCTP. ATP + dCDP <=> ADP + dCTP (R02326, EC 2.7.4.6). Catalysed by nucleoside-diphosphate kinase: B11Cv2_007730.
7) New starting compound: UDP => dUDP. dUDP + Thioredoxin disulfide + H2O <=> Thioredoxin + UDP (R02018, EC 1.17.4.1). Catalysed by ribonucleoside-diphosphate reductase alpha chain: B11Cv2_002130; ribonucleoside-diphosphate reductase beta chain: B11Cv2_002140.
8) dUDP => dUTP. ATP + dUDP <=> ADP + dUTP (R02331, EC 2.7.4.6). Catalysed by nucleoside-diphosphate kinase: B11Cv2_007730.

Further reactions
  Adenosine => Inosine. Adenosine + H2O <=> Inosine + Ammonia (R01560, EC 3.5.4.4). Catalysed by purine-nucleoside/S-methyl-5'-thioadenosine phosphorylase / adenosine deaminase: B11Cv2_009980.
  Inosine <=> Hypoxanthine. Inosine + Orthophosphate <=> Hypoxanthine + alpha-D-Ribose 1-phosphate (R01863, EC 2.4.2.1). Catalysed by purine-nucleoside/S-methyl-5'-thioadenosine phosphorylase / adenosine deaminase: B11Cv2_009980.
  Guanosine <=> Guanine. Guanosine + Orthophosphate <=> Guanine + alpha-D-Ribose 1-phosphate (R02147, EC 2.4.2.1). Catalysed by purine-nucleoside/S-methyl-5'-thioadenosine phosphorylase / adenosine deaminase: B11Cv2_009980.
  D-Ribose 5-phosphate => 5-Phospho-alpha-D-ribose 1-diphosphate. ATP + D-Ribose 5-phosphate <=> AMP + 5-Phospho-alpha-D-ribose 1-diphosphate (R01049, EC 2.7.6.1). Catalysed by ribose-phosphate pyrophosphokinase: B11Cv2_010000.
  dAMP <=> dADP. ATP + dAMP <=> ADP + dADP (R01547, EC 2.7.4.3). Catalysed by adenylate kinase: B11Cv2_004380.
  dAMP <=> Deoxyadenosine. dAMP + H2O <=> Deoxyadenosine + Orthophosphate (R02088, EC 3.1.3.89). Catalysed by 5'-nucleotidase: B11Cv2_008120.
  Adenosine <=> Adenine. Adenosine + Orthophosphate <=> Adenine + alpha-D-Ribose 1-phosphate (R01561, EC 2.4.2.1). Catalysed by purine-nucleoside/S-methyl-5'-thioadenosine phosphorylase / adenosine deaminase: B11Cv2_009980.
  ATP => AMP. ATP + H2O <=> AMP + Diphosphate (R00087, EC 3.6.1.9). Catalysed by nucleoside triphosphate diphosphatase: B11Cv2_005140.
  dGTP => dGMP. dGTP + H2O <=> dGMP + Diphosphate (R01855, EC 3.6.1.-). Catalysed by XTP/dITP diphosphohydrolase: B11Cv2_013510.
  dGMP <=> Deoxyguanosine. dGMP + H2O <=> Deoxyguanosine + Orthophosphate (R01968, EC 3.1.3.89). Catalysed by 5'-nucleotidase: B11Cv2_008120.
  dGMP <=> dGDP. ATP + dGMP <=> ADP + dGDP (R02090, EC 2.7.4.8). Catalysed by guanylate kinase: B11Cv2_007880.
  N6-Succino-2-amino-2'-deoxyadenylate => dZMP. N6-Succino-2-amino-2'-deoxyadenylate <=> dZMP + Fumarate (R12851, EC 4.3.2.2). Catalysed by adenylosuccinate lyase: B11Cv2_006610.
  dZMP => dZDP. dZMP + ATP <=> dZDP + ADP (R12852, EC 2.7.4.8). Catalysed by guanylate kinase: B11Cv2_007880.
  dZDP => dZTP. dZDP + ATP <=> dZTP + ADP (R12853, EC 2.7.4.6). Catalysed by nucleoside-diphosphate kinase: B11Cv2_007730.
  dGTP => Deoxyguanosine. dGTP + H2O <=> Deoxyguanosine + Triphosphate (R01856, EC 3.1.5.1). Catalysed by dGTPase: B11Cv2_006870.
  GTP => GMP. GTP + H2O <=> GMP + Diphosphate (R00426, EC 3.6.1.9). Catalysed by nucleoside triphosphate diphosphatase: B11Cv2_005140.
  GTP => Guanosine 3'-diphosphate 5'-triphosphate. ATP + GTP <=> AMP + Guanosine 3'-diphosphate 5'-triphosphate (R00429, EC 2.7.6.5). Catalysed by GTP diphosphokinase / guanosine-3',5'-bis(diphosphate) 3'-diphosphatase: B11Cv2_008220.
  Guanosine 3'-diphosphate 5'-triphosphate <=> Guanosine 3',5'-bis(diphosphate). Guanosine 3'-diphosphate 5'-triphosphate + H2O <=> Guanosine 3',5'-bis(diphosphate) + Orthophosphate (R03409, EC 3.6.1.11, 3.6.1.40). Catalysed by exopolyphosphatase / guanosine-5'-triphosphate,3'-diphosphate pyrophosphatase: B11Cv2_006760.
  Guanosine 3',5'-bis(diphosphate) <=> GDP. Guanosine 3',5'-bis(diphosphate) + H2O <=> GDP + Diphosphate (R00336, EC 3.1.7.2). Catalysed by GTP diphosphokinase / guanosine-3',5'-bis(diphosphate) 3'-diphosphatase: B11Cv2_008220.
  IDP <=> ITP. ATP + IDP <=> ADP + ITP (R00722, EC 2.7.4.6). Catalysed by nucleoside-diphosphate kinase: B11Cv2_007730.
  ITP => IMP. ITP + H2O <=> IMP + Diphosphate (R00720, EC 3.6.1.66). Catalysed by XTP/dITP diphosphohydrolase: B11Cv2_013510; nucleoside triphosphate diphosphatase: B11Cv2_005140.
  alpha-D-Ribose 1-phosphate <=> D-Ribose 5-phosphate (R01057, EC 5.4.2.2). Catalysed by phosphoglucomutase: B11Cv2_010860.
  XTP => Xanthosine 5'-phosphate. XTP + H2O <=> Xanthosine 5'-phosphate + Diphosphate (R02720, EC 3.6.1.66). Catalysed by XTP/dITP diphosphohydrolase: B11Cv2_013510.
  dIDP <=> dITP. ATP + dIDP <=> ADP + dITP (R03530, EC 2.7.4.6). Catalysed by nucleoside-diphosphate kinase: B11Cv2_007730.
  dITP => 2'-Deoxyinosine 5'-phosphate. dITP + H2O <=> 2'-Deoxyinosine 5'-phosphate + Diphosphate (R03531, EC 3.6.1.66). Catalysed by XTP/dITP diphosphohydrolase: B11Cv2_013510.
  2',3'-Cyclic AMP => 3'-AMP. 2',3'-Cyclic AMP + H2O <=> 3'-AMP (R03537, EC 3.1.4.16). Catalysed by 2',3'-cyclic-nucleotide 2'-phosphodiesterase: B11Cv2_011290.
  2',3'-Cyclic GMP => Guanosine 3'-phosphate. 2',3'-Cyclic GMP + H2O <=> Guanosine 3'-phosphate (R05135, EC 3.1.4.16). Catalysed by 2',3'-cyclic-nucleotide 2'-phosphodiesterase: B11Cv2_011290.

Name of this pathway: Purine metabolism - Bartonella sp. 1-1C
KEGG pathway baro00230
Class: Metabolism > Nucleotide metabolism

Modules complete in this genome
  De novo purine biosynthesis, PRPP + glutamine => IMP (M00048)
  Adenine ribonucleotide biosynthesis, IMP => ADP,ATP (M00049)
  Guanine ribonucleotide biosynthesis, IMP => GDP,GTP (M00050)
  Deoxyribonucleotide biosynthesis, ADP/GDP/CDP/UDP => dATP/dGTP/dCTP/dUTP (M00053)
  PRPP biosynthesis, ribose-5P => PRPP (M00005)
